Organism: Petasospora fabianii. Proteins placed by automatic annotation (unreviewed entries).

Sub-pathway: AMP from adenine
Step 1 of 1: adenine phosphoribosyltransferase (EC 2.4.2.7). Genes: BON22_4459 (A0A1V2L2B8)
  AMP + diphosphate = 5-phospho-alpha-D-ribose 1-diphosphate + adenine [RHEA:16609]

Sub-pathway: AMP from adenosine
Step 1 of 1: adenosine kinase (EC 2.7.1.20). Genes: BON22_4201 (A0A061AWX2)
  adenosine + ATP = AMP + ADP + H(+) [RHEA:20824]

Pathway: AMP biosynthesis via salvage pathway (purine metabolism) in Petasospora fabianii.
